Organism: Rhodopirellula islandica. Proteins placed by automatic annotation (unreviewed entries).

Member: UDP-glucose 4-epimerase (EC 5.1.3.2). Genes: RISK_001541 (A0A0J1BIG1)
  UDP-alpha-D-glucose = UDP-alpha-D-galactose [RHEA:22168]

Pathway: galactose metabolism (carbohydrate metabolism) in Rhodopirellula islandica.
